Proline degradation in Fervidibacillus albus MEBiC13591

Genome GCF_026547225.1 (Bacilli); 2 of 2 orthologous groups present.

- AdhE, Succinate-semialdehyde dehydrogenase (COG1012; EC 1.2.1.16): OE104_RS03960 (WP_275418280.1, 212 aa), OE104_RS03965 (WP_275418281.1, 295 aa), OE104_RS06075 (WP_275419085.1, 477 aa), OE104_RS06430 (WP_275418758.1, 499 aa), OE104_RS09245 (WP_275416581.1, 494 aa), OE104_RS10105 (WP_275416739.1, 485 aa), OE104_RS10480 (WP_275416804.1, 476 aa), OE104_RS10610 (WP_275419148.1, 868 aa), OE104_RS10860 (WP_275416871.1, 499 aa), OE104_RS11395 (WP_275419156.1, 473 aa), OE104_RS11460 (WP_275416975.1, 515 aa)
- PutA, Proline dehydrogenase (COG0506; EC 1.5.5.2): OE104_RS00675 (WP_275417710.1, 305 aa)
